One subsystem of EMBL GEMs Corynebacterium capitovis DSM 44611, a genome-scale metabolic model of Corynebacterium capitovis DSM 44611: 94 reactions and 77 genes.
The model file names no subsystems; reactions are grouped by the subsystem or pathway that their identifiers have in BiGG, VMH, KEGG or MetaCyc, so a group may be only a fragment of its pathway.

1. 4-aminobenzoate synthase, EC 4.1.3.38
   4-amino-4-deoxychorismate → 4-Aminobenzoate + H+ + Pyruvate  (cytosol)
   Genes: WP_018016968.1 or WP_040356954.1

2. Dihydropteroate synthase, EC 2.5.1.15
   4-Aminobenzoate + 6-hydroxymethyl-dihydropterin pyrophosphate → Dihydropteroate + Diphosphate  (cytosol)
   Genes: WP_018018158.1

3. Dihydrofolate synthase, EC 6.3.2.17
   ATP + Dihydropteroate + L-Glutamate → ADP + 7,8-Dihydrofolate + H+ + Phosphate  (cytosol)
   Genes: WP_018016569.1

4. Dihydrofolate reductase, EC 1.5.1.3
   7,8-Dihydrofolate + H+ + NADPH ⇌ NADP+ + 5,6,7,8-Tetrahydrofolate  (cytosol)
   Genes: WP_018018058.1

5. 1-deoxy-D-xylulose 5-phosphate synthase, EC 2.2.1.7
   Glyceraldehyde 3-phosphate + H+ + Pyruvate → CO2 + 1-deoxy-D-xylulose 5-phosphate  (cytosol)
   Genes: WP_018016931.1

6. 1-deoxy-D-xylulose reductoisomerase, EC 1.1.1.267
   1-deoxy-D-xylulose 5-phosphate + H+ + NADPH → 2-C-methyl-D-erythritol 4-phosphate + NADP+  (cytosol)
   Genes: WP_018016849.1

7. 2-C-methyl-D-erythritol 4-phosphate cytidylyltransferase, EC 2.7.7.60
   2-C-methyl-D-erythritol 4-phosphate + CTP + H+ → 4-(cytidine 5'-diphospho)-2-C-methyl-D-erythritol + Diphosphate  (cytosol)
   Genes: WP_018018134.1

8. 4-(cytidine 5'-diphospho)-2-C-methyl-D-erythritol kinase, EC 2.7.1.148
   4-(cytidine 5'-diphospho)-2-C-methyl-D-erythritol + ATP → 2-phospho-4-(cytidine 5'-diphospho)-2-C-methyl-D-erythritol + ADP + H+  (cytosol)
   Genes: WP_018018013.1

9. 2-C-methyl-D-erythritol 2,4-cyclodiphosphate synthase, EC 4.6.1.12
   2-phospho-4-(cytidine 5'-diphospho)-2-C-methyl-D-erythritol → 2-C-methyl-D-erythritol 2,4-cyclodiphosphate + CMP  (cytosol)
   Genes: WP_018018133.1

10. 2C-methyl-D-erythritol 2,4 cyclodiphosphate dehydratase
   2-C-methyl-D-erythritol 2,4-cyclodiphosphate + NADH → 1-hydroxy-2-methyl-2-(E)-butenyl 4-diphosphate + H2O + NAD+  (cytosol)
   Genes: WP_018016851.1

11. 1-hydroxy-2-methyl-2-(E)-butenyl 4-diphosphate reductase (dmpp), EC 1.17.1.2
   H+ + 1-hydroxy-2-methyl-2-(E)-butenyl 4-diphosphate + NADH → Dimethylallyl diphosphate + H2O + NAD+  (cytosol)
   Genes: WP_018017750.1 or WP_018017925.1

12. Dimethylallyltranstransferase, EC 2.5.1.1
   Dimethylallyl diphosphate + Isopentenyl diphosphate → Geranyl diphosphate + Diphosphate  (cytosol)
   Genes: WP_018017446.1 or WP_083893898.1

13. Geranyltranstransferase, EC 2.5.1.10
   Geranyl diphosphate + Isopentenyl diphosphate → Farnesyl diphosphate + Diphosphate  (cytosol)
   Genes: WP_018017446.1 or WP_018017939.1 or WP_083893898.1

14. Octaprenyl pyrophosphate synthase, EC 2.5.1.90
   Farnesyl diphosphate + 5 Isopentenyl diphosphate → All-trans-Octaprenyl diphosphate + 5 Diphosphate  (cytosol)
   Genes: WP_018017446.1

15. 1,4-dihydroxy-2-naphthoate octaprenyltransferase
   1,4-Dihydroxy-2-naphthoate + All-trans-Octaprenyl diphosphate → 2-Demethylmenaquinone 8 + CO2 + H+ + Diphosphate  (cytosol)
   Genes: WP_018017431.1

16. S-adenosylmethione:2-demethylmenaquinone methyltransferase
   2-Demethylmenaquinone 8 + S-Adenosyl-L-methionine → S-Adenosyl-L-homocysteine + H+ + Menaquinone 8  (cytosol)
   Genes: WP_018017138.1

17. Isopentenyl-diphosphate D-isomerase, EC 5.3.3.2
   Isopentenyl diphosphate ⇌ Dimethylallyl diphosphate  (cytosol)
   Genes: WP_026157099.1

18. 1-hydroxy-2-methyl-2-(E)-butenyl 4-diphosphate reductase (ipdp), EC 1.17.1.2
   H+ + 1-hydroxy-2-methyl-2-(E)-butenyl 4-diphosphate + NADH → H2O + Isopentenyl diphosphate + NAD+  (cytosol)
   Genes: WP_018017750.1 or WP_018017925.1

19. Thiazole phosphate synthesis
   ATP + L-Cysteine + 1-deoxy-D-xylulose 5-phosphate + L-Tyrosine → 4-Methyl-5-(2-phosphoethyl)-thiazole + L-Alanine + AMP + CO2 + H+ + H2O + Diphosphate + 4-Hydroxy-benzyl alcohol  (cytosol)
   Genes: WP_018017702.1 or WP_018017704.1

20. Thiamine-phosphate diphosphorylase, EC 2.5.1.3
   2-Methyl-4-amino-5-hydroxymethylpyrimidine diphosphate + 4-Methyl-5-(2-phosphoethyl)-thiazole + H+ → Diphosphate + Thiamin monophosphate  (cytosol)
   Genes: WP_018017706.1

21. Thiamine-phosphate kinase, EC 2.7.4.16
   ATP + Thiamin monophosphate → ADP + Thiamine diphosphate  (cytosol)
   Genes: WP_083893937.1

22. 2-oxoglutarate decarboxylase, EC 4.1.1.71
   2-Oxoglutarate + H+ + Thiamine diphosphate → CO2 + Succinate semialdehyde-thiamin diphosphate anion  (cytosol)
   Genes: WP_018017441.1

23. 2-succinyl-6-hydroxy-2,4-cyclohexadiene 1-carboxylate synthase
   Isochorismate + Succinate semialdehyde-thiamin diphosphate anion → 2-Succinyl-6-hydroxy-2,4-cyclohexadiene-1-carboxylate + Pyruvate + Thiamine diphosphate  (cytosol)
   Genes: WP_018017441.1

24. O-succinylbenzoate-CoA synthase, EC 4.2.1.113
   2-Succinyl-6-hydroxy-2,4-cyclohexadiene-1-carboxylate → H2O + O-Succinylbenzoate  (cytosol)
   Genes: WP_018017438.1

25. O-succinylbenzoate-CoA ligase, EC 6.2.1.26
   ATP + CoA + O-Succinylbenzoate → AMP + Diphosphate + O-Succinylbenzoyl-CoA  (cytosol)
   Genes: WP_018017434.1

26. Naphthoate synthase, EC 4.1.3.36
   O-Succinylbenzoyl-CoA → CoA + 1,4-Dihydroxy-2-naphthoate  (cytosol)
   Genes: WP_018017435.1

27. Thiamin pyrophosphatase, EC 3.6.1.15
   H2O + Thiamine diphosphate → H+ + Phosphate + Thiamin monophosphate  (cytosol)
   Genes: WP_018017208.1

28. 4-amino-2-methyl-5-phosphomethylpyrimidine synthetase
   5-amino-1-(5-phospho-D-ribosyl)imidazole + H2O → 4-Amino-2-methyl-5-phosphomethylpyrimidine + 2 Formate + 4 H+  (cytosol)
   Genes: WP_018017183.1

29. Phosphomethylpyrimidine kinase, EC 2.7.4.7
   4-Amino-2-methyl-5-phosphomethylpyrimidine + ATP → 2-Methyl-4-amino-5-hydroxymethylpyrimidine diphosphate + ADP  (cytosol)
   Genes: WP_083893913.1

30. 2-Methyl-4-amino-5-hydroxymethylpyrimidine diphosphatase
   2-Methyl-4-amino-5-hydroxymethylpyrimidine diphosphate + H2O → 4-Amino-2-methyl-5-phosphomethylpyrimidine + H+ + Phosphate  (cytosol)
   Genes: WP_018017208.1

31. 4-amino-2-methyl-5-phosphomethylpyrimidine synthetase
   5-amino-1-(5-phospho-D-ribosyl)imidazole + H2O + NAD+ → 4-Amino-2-methyl-5-phosphomethylpyrimidine + 2 Formate + 3 H+ + NADH  (cytosol)
   Genes: WP_018017183.1

32. Aspartate 1-decarboxylase, EC 4.1.1.15
   L-Aspartate + H+ → Beta-Alanine + CO2  (cytosol)
   Genes: WP_018017777.1

33. Pantothenate synthase, EC 6.3.2.1
   Beta-Alanine + ATP + (R)-Pantoate → AMP + H+ + (R)-Pantothenate + Diphosphate  (cytosol)
   Genes: WP_018016722.1

34. Pantothenate kinase, EC 2.7.1.33
   ATP + (R)-Pantothenate → D-4'-Phosphopantothenate + ADP + H+  (cytosol)
   Genes: WP_018017938.1

35. Phosphopantothenate-cysteine ligase, EC 6.3.2.5
   D-4'-Phosphopantothenate + CTP + L-Cysteine → N-((R)-4-Phosphopantothenoyl)-L-cysteine + CMP + H+ + Diphosphate  (cytosol)
   Genes: WP_018016993.1

36. Phosphopantothenoylcysteine decarboxylase, EC 4.1.1.36
   N-((R)-4-Phosphopantothenoyl)-L-cysteine + H+ → CO2 + Pantetheine 4'-phosphate  (cytosol)
   Genes: WP_018016993.1

37. Pantetheine-phosphate adenylyltransferase, EC 2.7.7.3
   ATP + H+ + Pantetheine 4'-phosphate → Dephospho-CoA + Diphosphate  (cytosol)
   Genes: WP_018017757.1

38. Dephospho-CoA kinase, EC 2.7.1.24
   ATP + Dephospho-CoA → ADP + CoA + H+  (cytosol)
   Genes: WP_018017749.1

39. Biotin synthase (ala-L producing)
   L-Cysteine + Dethiobiotin → L-Alanine + Biotin + 2 H+  (cytosol)
   Genes: WP_018017266.1

40. Biotin synthase, EC 2.8.1.6
   Dethiobiotin + 2 Sulfur ⇌ Biotin + Hydrogen sulfide  (cytosol)
   Genes: WP_018017266.1

41. 3,4-Dihydroxy-2-butanone-4-phosphate synthase, EC 4.1.99.12
   D-Ribulose 5-phosphate → 3,4-dihydroxy-2-butanone 4-phosphate + Formate + H+  (cytosol)

42. Riboflavin synthase, EC 2.5.1.78
   4-(1-D-Ribitylamino)-5-aminouracil + 3,4-dihydroxy-2-butanone 4-phosphate → 6,7-Dimethyl-8-(1-D-ribityl)lumazine + 2 H2O + Phosphate  (cytosol)
   Genes: WP_018017000.1 and WP_018017002.1

43. Riboflavin synthase, EC 2.5.1.9
   2 6,7-Dimethyl-8-(1-D-ribityl)lumazine → 4-(1-D-Ribitylamino)-5-aminouracil + Riboflavin  (cytosol)
   Genes: WP_018017000.1 and WP_018017002.1

44. Riboflavin kinase, EC 2.7.1.26
   ATP + Riboflavin → ADP + FMN + H+  (cytosol)
   Genes: WP_018016873.1

45. FMN adenylyltransferase, EC 2.7.7.2
   ATP + FMN + H+ → FAD + Diphosphate  (cytosol)
   Genes: WP_018016873.1

46. FMN reductase, EC 1.5.1.42
   FMN + H+ + NADH → Reduced FMN + NAD+  (cytosol)
   Genes: WP_018016961.1 or WP_018017981.1

47. FMN reductase, EC 1.5.1.39
   FMN + H+ + NADPH → Reduced FMN + NADP+  (cytosol)
   Genes: WP_018016961.1 or WP_018017981.1

48. Glutathione oxidoreductase, EC 1.8.1.7
   Oxidized glutathione + H+ + NADPH ⇌ 2 Reduced glutathione + NADP+  (cytosol)
   Genes: WP_018016854.1

49. GTP cyclohydrolase I, EC 3.5.4.16
   GTP + H2O → 2-Amino-4-hydroxy-6-(erythro-1,2,3-trihydroxypropyl)dihydropteridine triphosphate + Formate + H+  (cytosol)
   Genes: WP_018018159.1

50. Dihydroneopterin triphosphate pyrophosphatase, EC 3.6.1.67
   2-Amino-4-hydroxy-6-(erythro-1,2,3-trihydroxypropyl)dihydropteridine triphosphate + H2O → Dihydroneopterin monophosphate + H+ + Diphosphate  (cytosol)
   Genes: WP_018017312.1 or WP_018017681.1

51. Dihydroneopterin monophosphate dephosphorylase, EC 3.6.1.-
   Dihydroneopterin monophosphate + H2O → Dihydroneopterin + Phosphate  (cytosol)
   Genes: WP_018017681.1

52. Dihydroneopterin aldolase reversible, EC 4.1.2.25
   Dihydroneopterin ⇌ 6-hydroxymethyl dihydropterin + Glycolaldehyde  (cytosol)
   Genes: WP_018018157.1

53. 6-hydroxymethyl-dihydropterin pyrophosphokinase, EC 2.7.6.3
   6-hydroxymethyl dihydropterin + ATP → 6-hydroxymethyl-dihydropterin pyrophosphate + AMP + H+  (cytosol)

54. GTP cyclohydrolase II (25drapp), EC 3.5.4.25
   GTP + 3 H2O → 2,5-Diamino-6-(ribosylamino)-4-(3H)-pyrimidinone 5'-phosphate + Formate + 2 H+ + Diphosphate  (cytosol)

55. Diaminohydroxyphosphoribosylaminopryrimidine deaminase (25drapp), EC 3.5.4.26
   2,5-Diamino-6-(ribosylamino)-4-(3H)-pyrimidinone 5'-phosphate + H+ + H2O → 5-Amino-6-(5'-phosphoribosylamino)uracil + Ammonium  (cytosol)
   Genes: WP_018016999.1

56. 5-amino-6-(5-phosphoribosylamino)uracil reductase, EC 1.1.1.193
   5-Amino-6-(5'-phosphoribosylamino)uracil + H+ + NADPH → 5-Amino-6-(5'-phosphoribitylamino)uracil + NADP+  (cytosol)

57. Pyrimidine phosphatase, EC 3.1.3.-
   5-Amino-6-(5'-phosphoribitylamino)uracil + H2O → 4-(1-D-Ribitylamino)-5-aminouracil + Phosphate  (cytosol)

58. GTP diphosphokinase, EC 2.7.6.5
   ATP + GTP → AMP + Guanosine 3'-diphosphate 5'-triphosphate + H+  (cytosol)
   Genes: WP_018016955.1 or WP_026157016.1

59. Guanosine 3'-diphosphate 5'-triphosphate 3'-diphosphatase, EC 3.1.7.2
   Guanosine 3'-diphosphate 5'-triphosphate + H2O → GTP + Diphosphate  (cytosol)

60. Hydroxymethylpyrimidine kinase (ATP), EC 2.7.1.49
   4-Amino-5-hydroxymethyl-2-methylpyrimidine + ATP → 4-Amino-2-methyl-5-phosphomethylpyrimidine + ADP + H+  (cytosol)
   Genes: WP_018016643.1 or WP_083893913.1

61. Isochorismate synthase, EC 5.4.4.2
   Chorismate ⇌ Isochorismate  (cytosol)
   Genes: WP_026157164.1

62. Isochorismatase, EC 3.3.2.1
   H2O + Isochorismate → 2,3-Dihydro-2,3-dihydroxybenzoate + Pyruvate  (cytosol)
   Genes: WP_018016708.1

63. 2,3-dihydro-2,3-dihydroxybenzoate dehydrogenase, EC 1.3.1.28
   2,3-Dihydro-2,3-dihydroxybenzoate + NAD+ ⇌ 2,3-Dihydroxybenzoate + H+ + NADH  (cytosol)
   Genes: WP_018017715.1

64. 2,3-dihydroxybenzoate adenylate synthase, EC 2.7.7.58
   2,3-Dihydroxybenzoate + ATP + H+ → (2,3-Dihydroxybenzoyl)adenylate + Diphosphate  (cytosol)
   Genes: WP_083893885.1

65. Enterochelin synthase
   3 (2,3-Dihydroxybenzoyl)adenylate + 3 L-seryl-AMP → 6 AMP + Enterochelin + 6 H+  (cytosol)

66. 3-methyl-2-oxobutanoate hydroxymethyltransferase, EC 2.1.2.11
   3-Methyl-2-oxobutanoate + H2O + 5,10-Methylenetetrahydrofolate → 2-Dehydropantoate + 5,6,7,8-Tetrahydrofolate  (cytosol)
   Genes: WP_018016721.1

67. 2-dehydropantoate 2-reductase, EC 1.1.1.169
   2-Dehydropantoate + H+ + NADPH → NADP+ + (R)-Pantoate  (cytosol)
   Genes: WP_018016703.1

68. NAD diphosphatase, EC 3.6.1.9
   H2O + NAD+ → AMP + 2 H+ + NMN  (cytosol)
   Genes: WP_018017808.1

69. Nicotinamide-nucleotide adenylyltransferase, EC 2.7.7.18
   ATP + H+ + NMN → NAD+ + Diphosphate  (cytosol)

70. NAD kinase, EC 2.7.1.23
   ATP + NAD+ → ADP + H+ + NADP+  (cytosol)
   Genes: WP_018017112.1

71. NAD synthase (nh3), EC 6.3.1.5
   ATP + Deamino-NAD+ + Ammonium → AMP + H+ + NAD+ + Diphosphate  (cytosol)
   Genes: WP_018016497.1

72. Nicotinamidase, EC 3.5.1.19
   H2O + Nicotinamide → Nicotinate + Ammonium  (cytosol)
   Genes: WP_018016520.1

73. Nicotinic acid mononucleotide pyrophosphorylase, EC 6.3.4.21
   ATP + H2O + Nicotinate + 5-Phospho-alpha-D-ribose 1-diphosphate → ADP + Nicotinate D-ribonucleotide + Phosphate + Diphosphate  (cytosol)
   Genes: WP_018016505.1

74. Pyridoxamine kinase, EC 2.7.1.35
   ATP + Pyridoxamine → ADP + H+ + Pyridoxamine 5'-phosphate  (cytosol)
   Genes: WP_018016643.1

75. Pyridoxamine 5'-phosphate oxidase, EC 1.4.3.5
   H2O + O2 + Pyridoxamine 5'-phosphate → Hydrogen peroxide + Ammonium + Pyridoxal 5'-phosphate  (cytosol)
   Genes: WP_018017907.1

76. Pyridoxal 5-phosphate phosphatase, EC 3.1.3.74
   H2O + Pyridoxal 5'-phosphate → Phosphate + Pyridoxal  (cytosol)
   Genes: WP_018016643.1

77. Pyridoxal kinase, EC 2.7.1.35
   ATP + Pyridoxal → ADP + H+ + Pyridoxal 5'-phosphate  (cytosol)
   Genes: WP_018016643.1

78. (L-seryl)adenylate synthase
   ATP + H+ + L-Serine ⇌ Diphosphate + L-seryl-AMP  (cytosol)
   Genes: WP_018016601.1 or WP_018018169.1

79. Coproporphyrinogen oxidase (O2 required), EC 1.3.3.3
   Coproporphyrinogen III + 2 H+ + O2 → 2 CO2 + 2 H2O + Protoporphyrinogen IX  (cytosol)
   Genes: WP_018016636.1

80. Protoporphyrinogen oxidase (aerobic), EC 1.3.3.4
   1.5 O2 + Protoporphyrinogen IX → 3 H2O + Protoporphyrin  (cytosol)
   Genes: WP_018017418.1 or WP_083893944.1

81. Ferrochelatase, EC 4.99.1.1
   Fe2+ + Protoporphyrin → 2 H+ + Protoheme  (cytosol)
   Genes: WP_018017040.1

82. Glutamate-1-semialdehyde aminotransferase, EC 5.4.3.8
   L-Glutamate 1-semialdehyde ⇌ 5-Amino-4-oxopentanoate  (cytosol)
   Genes: WP_051059705.1

83. Porphobilinogen synthase, EC 4.2.1.24
   2 5-Amino-4-oxopentanoate → H+ + 2 H2O + Porphobilinogen  (cytosol)
   Genes: WP_051059704.1

84. Hydroxymethylbilane synthase, EC 4.3.1.8
   H2O + 4 Porphobilinogen → Hydroxymethylbilane + 4 Ammonium  (cytosol)
   Genes: WP_018017411.1

85. Uroporphyrinogen-III synthase, EC 4.2.1.75
   Hydroxymethylbilane → H2O + Uroporphyrinogen III  (cytosol)
   Genes: WP_018017412.1

86. Uroporphyrinogen methyltransferase, EC 2.1.1.107
   2 S-Adenosyl-L-methionine + Uroporphyrinogen III → 2 S-Adenosyl-L-homocysteine + Dihydrosirohydrochlorin + H+  (cytosol)
   Genes: WP_083893888.1

87. Sirohydrochlorin dehydrogenase (NAD), EC 1.3.1.76
   Dihydrosirohydrochlorin + NAD+ → H+ + NADH + Sirohydrochlorin  (cytosol)
   Genes: WP_083893888.1

88. Sirohydrochlorin ferrochelatase, EC 4.99.1.4
   Fe2+ + Sirohydrochlorin → 3 H+ + Siroheme  (cytosol)
   Genes: WP_083893888.1

89. SHCHD3
   Dihydrosirohydrochlorin + NAD+ → H+ + NADH + Sirohydrochlorin 2  (cytosol)
   Genes: WP_083893888.1

90. Uroporphyrinogen decarboxylase (uroporphyrinogen III), EC 4.1.1.37
   4 H+ + Uroporphyrinogen III → 4 CO2 + Coproporphyrinogen III  (cytosol)
   Genes: WP_018017417.1

91. Glutamyl-tRNA reductase, EC 1.2.1.70
   L-Glutamyl-tRNA(Glu) + H+ + NADPH → L-Glutamate 1-semialdehyde + NADP+ + TRNA (Glu)  (cytosol)
   Genes: WP_026157116.1

92. Glutamyl-tRNA synthetase, EC 6.1.1.24
   ATP + L-Glutamate + TRNA (Glu) → AMP + L-Glutamyl-tRNA(Glu) + Diphosphate  (cytosol)
   Genes: WP_026157096.1

93. Pyridoxine 5-phosphate phosphatase, EC 3.1.3.74
   H2O + Pyridoxine 5'-phosphate → Phosphate + Pyridoxine  (cytosol)
   Genes: WP_018016643.1

94. Pyridoxine kinase, EC 2.7.1.35
   ATP + Pyridoxine → ADP + H+ + Pyridoxine 5'-phosphate  (cytosol)
   Genes: WP_018016643.1

Subsystem: Cofactor and Prosthetic Group Biosynthesis